MapMan bin: External stimuli response > light > red/far red light
Species: Arabidopsis thaliana
Database: MapMan bin assignment (MapMan store resource 532)
Identifier: 26.1.1
Parent bin: External stimuli response > light
Child terms with annotated genes: External stimuli response > light > red/far red light > phytochrome photoreceptor (PHY) (5); External stimuli response > light > red/far red light > phytochrome signalling mediator (SRR1) (1); External stimuli response > light > red/far red light > regulatory protein (FHY1/FHL) of PHY-A translocation (2); External stimuli response > light > red/far red light > regulatory protein (LAF1) of phytochrome signalling pathway (3); External stimuli response > light > red/far red light > substrate adaptor module of CUL4-DDB1 ubiquitin ligase complex (4); External stimuli response > light > red/far red light > substrate adaptor of regulatory SCF ubiquitin ligase (EID1) (1); External stimuli response > light > red/far red light > substrate adaptor of regulatory SCF ubiquitin ligase (AFR) (2); External stimuli response > light > red/far red light > transcriptional regulator (FRS) (2); External stimuli response > light > red/far red light > transcriptional regulator (PIF) (4); External stimuli response > light > red/far red light > phytochrome-mediated agravitropism (1)

External stimuli response > light > red/far red light > phytochrome photoreceptor (PHY) (5):
PHYA PHYB PHYC PHYD PHYE

External stimuli response > light > red/far red light > phytochrome signalling mediator (SRR1) (1):
SRR1

External stimuli response > light > red/far red light > regulatory protein (FHY1/FHL) of PHY-A translocation (2):
- FHY1
- FHL (far-red-elongated hypocotyl1-like protein)

External stimuli response > light > red/far red light > regulatory protein (LAF1) of phytochrome signalling pathway (3):
- LAF1 (myb domain protein 18)
- MYB19 (myb domain protein 19)
- MYB45 (myb domain protein 45)

External stimuli response > light > red/far red light > substrate adaptor module of CUL4-DDB1 ubiquitin ligase complex (4):
COP1, SPA1, SPA2, SPA4

External stimuli response > light > red/far red light > substrate adaptor of regulatory SCF ubiquitin ligase (EID1) (1):
EID1

External stimuli response > light > red/far red light > substrate adaptor of regulatory SCF ubiquitin ligase (AFR) (2):
AT1G30090 AFR

External stimuli response > light > red/far red light > transcriptional regulator (FRS) (2):
FHY3, FAR1

External stimuli response > light > red/far red light > transcriptional regulator (PIF) (4):
PIF3, PIF4, PIL5, PIL6

External stimuli response > light > red/far red light > phytochrome-mediated agravitropism (1):
GIL1
